Lipoic acid metabolism - Lelliottia amnigena
KEGG pathway laz00785
Organism: Lelliottia amnigena (Prokaryotes > Bacteria > Enterobacteria > Lelliottia)
Derived from the reference map by orthology, which does not show that the pathway is active here.
Class: Metabolism > Metabolism of cofactors and vitamins

Pyruvate oxidation, pyruvate => acetyl-CoA (module M00307, complete in this genome):
1. Pyruvate + Thiamin diphosphate => 2-(alpha-Hydroxyethyl)thiamine diphosphate. Pyruvate + Thiamin diphosphate <=> 2-(alpha-Hydroxyethyl)thiamine diphosphate + CO2 (R00014, EC 1.2.4.1). Catalysed by pyruvate dehydrogenase E1 component: A8A57_03780.
2. 2-(alpha-Hydroxyethyl)thiamine diphosphate + Enzyme N6-(lipoyl)lysine <=> [Dihydrolipoyllysine-residue acetyltransferase] S-acetyldihydrolipoyllysine + Thiamin diphosphate (R03270, EC 1.2.4.1). Catalysed by pyruvate dehydrogenase E1 component: A8A57_03780.
3. [Dihydrolipoyllysine-residue acetyltransferase] S-acetyldihydrolipoyllysine => Acetyl-CoA + Enzyme N6-(dihydrolipoyl)lysine. Acetyl-CoA + Enzyme N6-(dihydrolipoyl)lysine <=> CoA + [Dihydrolipoyllysine-residue acetyltransferase] S-acetyldihydrolipoyllysine (R02569, EC 2.3.1.12). Catalysed by pyruvate dehydrogenase E2 component (dihydrolipoyllysine-residue acetyltransferase): aceF (A8A57_03785).
* Alternative to steps 1-3: Pyruvate => Acetyl-CoA. Pyruvate + CoA + NAD+ <=> Acetyl-CoA + CO2 + NADH + H+ (R00209, EC 1.2.1.104). Catalysed by pyruvate dehydrogenase E1 component: A8A57_03780; dihydrolipoyl dehydrogenase: A8A57_03790; pyruvate dehydrogenase E2 component (dihydrolipoyllysine-residue acetyltransferase): aceF. Alternatively: 2 Reduced ferredoxin + Acetyl-CoA + CO2 + 2 H+ <=> 2 Oxidized ferredoxin + Pyruvate + CoA (R01196, EC 1.2.7.1). Catalysed by pyruvate-ferredoxin/flavodoxin oxidoreductase: A8A57_11405. Alternatively: Pyruvate + CoA + Oxidized flavodoxin <=> Acetyl-CoA + CO2 + Reduced flavodoxin (R10866, EC 1.2.8.1). Catalysed by pyruvate-ferredoxin/flavodoxin oxidoreductase: A8A57_11405.
4. Enzyme N6-(dihydrolipoyl)lysine <=> Enzyme N6-(lipoyl)lysine. Enzyme N6-(dihydrolipoyl)lysine + NAD+ <=> Enzyme N6-(lipoyl)lysine + NADH + H+ (R07618, EC 1.8.1.4). Catalysed by dihydrolipoyl dehydrogenase: A8A57_03790.

Lipoic acid biosynthesis, plants and bacteria, octanoyl-ACP => dihydrolipoyl-E2/H (module M00881, complete in this genome):
1. Octanoyl-[acp] => [Lipoyl-carrier protein E2]-N6-octanoyl-L-lysine. Octanoyl-[acp] + Lipoyl-carrier protein E2 <=> [Lipoyl-carrier protein E2]-N6-octanoyl-L-lysine + Acyl-carrier protein (R12427, EC 2.3.1.181). Catalysed by lipoyl(octanoyl) transferase: A8A57_06155.
2. [Lipoyl-carrier protein E2]-N6-octanoyl-L-lysine => Enzyme N6-(dihydrolipoyl)lysine. [Lipoyl-carrier protein E2]-N6-octanoyl-L-lysine + [Fe-S] cluster scaffold protein carrying a [4Fe-4S]2+ cluster + 2 S-Adenosyl-L-methionine + 2 Reduced [2Fe-2S] ferredoxin + 8 H+ <=> Enzyme N6-(dihydrolipoyl)lysine + [Fe-S] cluster scaffold protein + 2 Hydrogen sulfide + 4 Fe2+ + 2 L-Methionine + 2 5'-Deoxyadenosine + 2 Oxidized [2Fe-2S] ferredoxin (R12423, EC 2.8.1.8). Catalysed by lipoyl synthase: A8A57_06145.
3. From the substrate of step 1: Octanoyl-[acp] => [Glycine cleavage system H]-N6-octanoyl-L-lysine. Octanoyl-[acp] + Glycine cleavage system H <=> [Glycine cleavage system H]-N6-octanoyl-L-lysine + Acyl-carrier protein (R12428, EC 2.3.1.181). Catalysed by lipoyl(octanoyl) transferase: A8A57_06155.
4. [Glycine cleavage system H]-N6-octanoyl-L-lysine => Dihydrolipoylprotein. [Glycine cleavage system H]-N6-octanoyl-L-lysine + [Fe-S] cluster scaffold protein carrying a [4Fe-4S]2+ cluster + 2 S-Adenosyl-L-methionine + 2 Reduced [2Fe-2S] ferredoxin + 8 H+ <=> Dihydrolipoylprotein + [Fe-S] cluster scaffold protein + 2 Hydrogen sulfide + 4 Fe2+ + 2 L-Methionine + 2 5'-Deoxyadenosine + 2 Oxidized [2Fe-2S] ferredoxin (R12424, EC 2.8.1.8). Catalysed by lipoyl synthase: A8A57_06145.

Glycine cleavage system (module M00621, complete in this genome):
1. Glycine + Lipoylprotein <=> [Protein]-S8-aminomethyldihydrolipoyllysine + CO2 (R03425, EC 1.4.4.2). Catalysed by glycine cleavage system P protein (glycine dehydrogenase): A8A57_17230.
2. [Protein]-S8-aminomethyldihydrolipoyllysine + Tetrahydrofolate <=> Dihydrolipoylprotein + 5,10-Methylenetetrahydrofolate + Ammonia (R04125, EC 2.1.2.10). Catalysed by glycine cleavage system T protein (aminomethyltransferase): A8A57_17240.
3. Dihydrolipoylprotein <=> Lipoylprotein. Dihydrolipoylprotein + NAD+ <=> Lipoylprotein + NADH + H+ (R03815, EC 1.8.1.4). Catalysed by dihydrolipoyl dehydrogenase: A8A57_03790.
4. From the substrate of step 2: Glycine + Tetrahydrofolate => Ammonia + 5,10-Methylenetetrahydrofolate. Glycine + Tetrahydrofolate + NAD+ <=> 5,10-Methylenetetrahydrofolate + Ammonia + CO2 + NADH + H+ (R01221, EC 1.4.1.27). Catalysed by glycine cleavage system P protein (glycine dehydrogenase): A8A57_17230; dihydrolipoyl dehydrogenase: A8A57_03790; glycine cleavage system T protein (aminomethyltransferase): A8A57_17240; glycine cleavage system H protein: A8A57_17235.

Further reactions:
* 2-Oxoglutarate + Thiamin diphosphate => 3-Carboxy-1-hydroxypropyl-ThPP. 2-Oxoglutarate + Thiamin diphosphate <=> 3-Carboxy-1-hydroxypropyl-ThPP + CO2 (R00621, EC 1.2.4.2). Catalysed by 2-oxoglutarate dehydrogenase E1 component: A8A57_06515.
* 3-Carboxy-1-hydroxypropyl-ThPP + Enzyme N6-(lipoyl)lysine <=> [Dihydrolipoyllysine-residue succinyltransferase] S-succinyldihydrolipoyllysine + Thiamin diphosphate (R03316, EC 1.2.4.2). Catalysed by 2-oxoglutarate dehydrogenase E1 component: A8A57_06515.
* [Dihydrolipoyllysine-residue succinyltransferase] S-glutaryldihydrolipoyllysine => Enzyme N6-(dihydrolipoyl)lysine + Glutaryl-CoA. Glutaryl-CoA + Enzyme N6-(dihydrolipoyl)lysine <=> CoA + [Dihydrolipoyllysine-residue succinyltransferase] S-glutaryldihydrolipoyllysine (R02571, EC 2.3.1.61). Catalysed by 2-oxoglutarate dehydrogenase E2 component (dihydrolipoamide succinyltransferase): A8A57_06520.
* [Dihydrolipoyllysine-residue succinyltransferase] S-succinyldihydrolipoyllysine => Succinyl-CoA + Enzyme N6-(dihydrolipoyl)lysine. Succinyl-CoA + Enzyme N6-(dihydrolipoyl)lysine <=> CoA + [Dihydrolipoyllysine-residue succinyltransferase] S-succinyldihydrolipoyllysine (R02570, EC 2.3.1.61). Catalysed by 2-oxoglutarate dehydrogenase E2 component (dihydrolipoamide succinyltransferase): A8A57_06520.
* (R)-Lipoate => Lipoyl-AMP. ATP + (R)-Lipoate <=> Diphosphate + Lipoyl-AMP (R07770, EC 6.3.1.20). Catalysed by lipoate---protein ligase: lplA (A8A57_03160).
* Octanoic acid => [Lipoyl-carrier protein E2]-N6-octanoyl-L-lysine. ATP + Octanoic acid + Lipoyl-carrier protein E2 <=> [Lipoyl-carrier protein E2]-N6-octanoyl-L-lysine + AMP + Diphosphate (R12429, EC 6.3.1.20). Catalysed by lipoate---protein ligase: lplA.
* (R)-Lipoate => Lipoylprotein. ATP + (R)-Lipoate + Glycine cleavage system H <=> Lipoylprotein + AMP + Diphosphate (R12433, EC 6.3.1.20). Catalysed by lipoate---protein ligase: lplA.
* Dihydrolipoate => Dihydrolipoyl-AMP. ATP + Dihydrolipoate <=> Dihydrolipoyl-AMP + Diphosphate (R12434). Catalysed by lipoate---protein ligase: lplA.
* (R)-Lipoate => Enzyme N6-(lipoyl)lysine. ATP + (R)-Lipoate + Lipoyl-carrier protein E2 <=> Enzyme N6-(lipoyl)lysine + AMP + Diphosphate (R12449, EC 6.3.1.20). Catalysed by lipoate---protein ligase: lplA.

Modules complete in this genome:
* Glycine cleavage system (M00621)
* Pyruvate oxidation, pyruvate => acetyl-CoA (M00307)
* Lipoic acid biosynthesis, plants and bacteria, octanoyl-ACP => dihydrolipoyl-E2/H (M00881)
